# Novobiocin biosynthesis - Novosphingobium olei
KEGG pathway nol00401
Organism: Novosphingobium olei (Prokaryotes > Bacteria > Alphaproteobacteria > Novosphingobium)
Projected from a reference pathway through KEGG orthologs, so not all of it need apply to this organism.
Only part of this genome's gene assignments is listed here.
Class: Metabolism > Biosynthesis of other secondary metabolites

[Reactions]
L-Tyrosine <=> 3-(4-Hydroxyphenyl)pyruvate. L-Tyrosine + 2-Oxoglutarate <=> 3-(4-Hydroxyphenyl)pyruvate + L-Glutamate (R00734, EC 2.6.1.1, 2.6.1.57, 2.6.1.9). Catalysed by aspartate aminotransferase: NSDW_33540; histidinol-phosphate aminotransferase: hisC (NSDW_04230); aromatic-amino-acid transaminase: NSDW_31900.
